Organism: Macaca mulatta

Ligands in cell-cell communication lists:
1. GPC3: listed by ConnectomeDB2025; inferred from the human pair; PMID 18413366
2. IGF1: listed by ConnectomeDB2025; inferred from the human pair; PMID 1852007
3. IGF2: listed by ConnectomeDB2025; inferred from the human pair; PMID 35304516
4. IGFBP7: listed by ConnectomeDB2025; inferred from the human pair; PMID 23250396
5. INS: listed by ConnectomeDB2025; inferred from the human pair; PMID 1851182

Receptor: IGF1R